Vesicle trafficking > Golgi-ER retrograde trafficking > vesicle tethering > DSL1 tethering complex > component MIP3
Trochodendron aralioides, MapMan bin assignment (PLAZA 5.0)

Identifier: 22.2.3.2.4
Parent bin: Vesicle trafficking > Golgi-ER retrograde trafficking > vesicle tethering > DSL1 tethering complex

Genes assigned to this bin (2):
- TAR629G2876
- TAR636G1540
